Acetyl-CoA biosynthesis in Intrasporangium calvum DSM 43043

Class: Metabolic intermediate biosynthesis. Proteins placed by automatic annotation (unreviewed entries).

Sub-pathway: acetyl-CoA from acetate
Step 1 of 2: acetate kinase (EC 2.7.2.1). Genes: ackA (Intca_0704, E6SAJ8)
  acetate + ATP = acetyl phosphate + ADP [RHEA:11352]
Step 2 of 2: phosphate acetyltransferase (EC 2.3.1.8). Genes: Intca_0705 (E6SAJ9)
  acetyl-CoA + phosphate = acetyl phosphate + CoA [RHEA:19521]
